# immunodeficiency 102

Organism: Mus musculus
Source: Rat Genome Database disease ontology annotations
Evidence codes: ISO sequence orthology

A T cell and NK cell immunodeficiency that is characterized by the onset of recurrent sinopulmonary, mucosal, and other infections in early childhood, usually accompanied by refractory autoimmune cytopenias and that has material basis in hemizygous mutation in the SASH3 gene on chromosome Xq26.

Genes annotated directly (1):
- Sash3 (SAM and SH3 domain containing 3): ISO from OMIM; ISO from ClinVar PMID:25741868

Identifier: DOID:0061072
Synonyms: IMD102
Parent terms: is a X-linked recessive disease; is a T cell and NK cell immunodeficiency
